Homologous recombination - Bacterioplanes sanyensis
KEGG pathway bsan03440
Organism: Bacterioplanes sanyensis (Prokaryotes > Bacteria > other Gammaproteobacteria > Bacterioplanes)
Derived from the reference map by orthology, which does not show that the pathway is active here.
Class: Genetic Information Processing > Replication and repair

Genes
recJ (CHH28_17280): single-stranded-DNA-specific exonuclease RecJ [K07462; EC 3.1.-.-]
CHH28_09330: single-stranded DNA-binding protein [K03111]
CHH28_04415: DNA replication/repair protein RecF [K03629]
CHH28_11160: hypothetical protein [K03584]
recR (CHH28_13880): recombination protein RecR [K06187]
recA (CHH28_08800): recombinase RecA [K03553]
CHH28_04935: DNA polymerase I [K02335; EC 2.7.7.7]
CHH28_12565: Holliday junction branch migration protein RuvA [K03550]
CHH28_12570: Holliday junction branch migration DNA helicase RuvB [K03551; EC 5.6.2.4]
CHH28_17820: crossover junction endodeoxyribonuclease RuvC [K01159; EC 3.1.21.10]
CHH28_04785: ATP-dependent DNA helicase RecG [K03655; EC 5.6.2.4]
recB (CHH28_11825): exodeoxyribonuclease V subunit beta [K03582; EC 3.1.11.5]
recC (CHH28_11820): exodeoxyribonuclease V subunit gamma [K03583; EC 3.1.11.5]
recD (CHH28_11830): exodeoxyribonuclease V subunit alpha [K03581; EC 3.1.11.5]
CHH28_18540: DNA polymerase III subunit alpha [K02337; EC 2.7.7.7]
CHH28_04410: DNA polymerase III subunit beta [K02338; EC 2.7.7.7]
CHH28_13870: hypothetical protein [K02343; EC 2.7.7.7]
CHH28_08110: DNA polymerase III subunit delta [K02340; EC 2.7.7.7]
holB (CHH28_14855): DNA polymerase III subunit delta' [K02341; EC 2.7.7.7]
CHH28_09840: DNA polymerase III subunit epsilon [K02342; EC 2.7.7.7]
CHH28_13990: DNA polymerase III subunit epsilon [K02342; EC 2.7.7.7]
CHH28_16810: DNA polymerase III subunit epsilon [K02342; EC 2.7.7.7]
CHH28_16195: DNA polymerase III subunit chi [K02339; EC 2.7.7.7]
CHH28_06590: primosomal protein N' [K04066; EC 5.6.2.4]
